Organism: Reichenbachiella faecimaris. Proteins placed by automatic annotation (unreviewed entries).

Sub-pathway: iminoaspartate from L-aspartate (oxidase route)
Step 1 of 1: L-aspartate oxidase (EC 1.4.3.16). Genes: SAMN04488029_1734 (A0A1W2GBB4)
  L-aspartate + O2 = iminosuccinate + H2O2 [RHEA:25876]

Sub-pathway: quinolinate from L-kynurenine
Step 1 of 3: kynurenine 3-monooxygenase (EC 1.14.13.9). Genes: kmo (SAMN04488029_0457, A0A1W2G631)
  L-kynurenine + NADPH + O2 + H(+) = 3-hydroxy-L-kynurenine + NADP(+) + H2O [RHEA:20545]
Step 2 of 3: kynureninase (EC 3.7.1.3). Genes: kynU (SAMN04488029_3176, A0A1W2GKW6)
  L-kynurenine + H2O = anthranilate + L-alanine + H(+) [RHEA:16813]
  3-hydroxy-L-kynurenine + H2O = 3-hydroxyanthranilate + L-alanine + H(+) [RHEA:25143]
Step 3 of 3: 3-hydroxyanthranilate 3,4-dioxygenase (EC 1.13.11.6). Genes: nbaC (SAMN04488029_3175, A0A1W2GK18)
  3-hydroxyanthranilate + O2 = (2Z,4Z)-2-amino-3-carboxymuconate 6-semialdehyde [RHEA:17953]

Sub-pathway: quinolinate from iminoaspartate
Step 1 of 1: quinolinate synthase (EC 2.5.1.72). Genes: nadA (SAMN04488029_1735, A0A1W2GBL9)
  iminosuccinate + dihydroxyacetone phosphate = quinolinate + phosphate + 2 H2O + H(+) [RHEA:25888]

Sub-pathway: nicotinate D-ribonucleotide from quinolinate
Step 1 of 1: nicotinate-nucleotide diphosphorylase (carboxylating) (EC 2.4.2.19). Genes: SAMN04488029_2745 (A0A1W2GIP5)
  nicotinate beta-D-ribonucleotide + CO2 + diphosphate = quinolinate + 5-phospho-alpha-D-ribose 1-diphosphate + 2 H(+) [RHEA:12733]

Sub-pathway: deamido-NAD(+) from nicotinate D-ribonucleotide
Step 1 of 1: nicotinate-nucleotide adenylyltransferase (EC 2.7.7.18). Genes: nadD (SAMN04488029_1562, A0A1W2G944)
  nicotinate beta-D-ribonucleotide + ATP + H(+) = deamido-NAD(+) + diphosphate [RHEA:22860]

Sub-pathway: NAD(+) from deamido-NAD(+) (L-Gln route)
Step 1 of 1: NAD(+) synthase (glutamine-hydrolyzing) (EC 6.3.5.1). Genes: nadE (SAMN04488029_3344, A0A1W2GLE5)
  deamido-NAD(+) + L-glutamine + ATP + H2O = L-glutamate + AMP + diphosphate + NAD(+) + H(+) [RHEA:24384]

Pathway: NAD(+) biosynthesis (cofactor biosynthesis) in Reichenbachiella faecimaris.
